A KEGG organism pathway
Organism: Plautia stali symbiont (Prokaryotes > Bacteria > Enterobacteria > unclassified Enterobacteriaceae)
Genes are placed on KEGG's reference pathway by orthology. The organism may not use every step.
Only part of this genome's gene assignments is listed here.

## Reactions
- UDP-N-acetyl-alpha-D-glucosamine => UDP-N-acetyl-3-(1-carboxyvinyl)-D-glucosamine. Phosphoenolpyruvate + UDP-N-acetyl-alpha-D-glucosamine <=> UDP-N-acetyl-3-(1-carboxyvinyl)-D-glucosamine + Orthophosphate (R00660, EC 2.5.1.7). Catalysed by UDP-N-acetylglucosamine 1-carboxyvinyltransferase: E05_19510.
- UDP-N-acetyl-3-(1-carboxyvinyl)-D-glucosamine => UDP-N-acetylmuramate. UDP-N-acetylmuramate + NAD+ <=> UDP-N-acetyl-3-(1-carboxyvinyl)-D-glucosamine + NADH + H+ (R03191, EC 1.3.1.98). Catalysed by UDP-N-acetylmuramate dehydrogenase: E05_01070.
- UDP-N-acetylmuramate => UDP-N-acetylmuramoyl-L-alanine. ATP + UDP-N-acetylmuramate + L-Alanine <=> ADP + Orthophosphate + UDP-N-acetylmuramoyl-L-alanine (R03193, EC 6.3.2.8). Catalysed by UDP-N-acetylmuramate--alanine ligase: E05_02060.
- UDP-N-acetylmuramoyl-L-alanine => UDP-N-acetylmuramoyl-L-alanyl-D-glutamate. ATP + UDP-N-acetylmuramoyl-L-alanine + D-Glutamate <=> ADP + Orthophosphate + UDP-N-acetylmuramoyl-L-alanyl-D-glutamate (R02783, EC 6.3.2.9). Catalysed by UDP-N-acetylmuramoylalanine--D-glutamate ligase: E05_02030.
- UDP-N-acetylmuramoyl-L-alanyl-gamma-D-glutamyl-L-lysine + D-Alanyl-D-alanine => UDPMurNAc(oyl-L-Ala-D-gamma-Glu-L-Lys-D-Ala-D-Ala). ATP + UDP-N-acetylmuramoyl-L-alanyl-gamma-D-glutamyl-L-lysine + D-Alanyl-D-alanine <=> ADP + Orthophosphate + UDPMurNAc(oyl-L-Ala-D-gamma-Glu-L-Lys-D-Ala-D-Ala) (R04573, EC 6.3.2.10). Catalysed by UDP-N-acetylmuramoyl-tripeptide--D-alanyl-D-alanine ligase: E05_02010.
- UDPMurNAc(oyl-L-Ala-D-gamma-Glu-L-Lys-D-Ala-D-Ala) + di-trans,poly-cis-Undecaprenyl phosphate => MurAc(oyl-L-Ala-D-gamma-Glu-L-Lys-D-Ala-D-Ala)-diphospho-undecaprenol. UDPMurNAc(oyl-L-Ala-D-gamma-Glu-L-Lys-D-Ala-D-Ala) + di-trans,poly-cis-Undecaprenyl phosphate <=> UMP + MurAc(oyl-L-Ala-D-gamma-Glu-L-Lys-D-Ala-D-Ala)-diphospho-undecaprenol (R05629, EC 2.7.8.13). Catalysed by phospho-N-acetylmuramoyl-pentapeptide-transferase: mraY (E05_02020).
- MurAc(oyl-L-Ala-D-gamma-Glu-L-Lys-D-Ala-D-Ala)-diphospho-undecaprenol => Undecaprenyl-diphospho-N-acetylmuramoyl-(N-acetylglucosamine)-L-alanyl-gamma-D-glutamyl-L-lysyl-D-alanyl-D-alanine. MurAc(oyl-L-Ala-D-gamma-Glu-L-Lys-D-Ala-D-Ala)-diphospho-undecaprenol + UDP-N-acetyl-alpha-D-glucosamine <=> Undecaprenyl-diphospho-N-acetylmuramoyl-(N-acetylglucosamine)-L-alanyl-gamma-D-glutamyl-L-lysyl-D-alanyl-D-alanine + UDP (R05662, EC 2.4.1.227). Catalysed by UDP-N-acetylglucosamine--N-acetylmuramyl-(pentapeptide) pyrophosphoryl-undecaprenol N-acetylglucosamine transferase: E05_02050.
- UDP-N-acetylmuramoyl-L-alanyl-D-glutamate => UDP-N-acetylmuramoyl-L-alanyl-gamma-D-glutamyl-meso-2,6-diaminopimelate. ATP + UDP-N-acetylmuramoyl-L-alanyl-D-glutamate + meso-2,6-Diaminoheptanedioate <=> ADP + Orthophosphate + UDP-N-acetylmuramoyl-L-alanyl-gamma-D-glutamyl-meso-2,6-diaminopimelate (R02788, EC 6.3.2.13). Catalysed by UDP-N-acetylmuramoyl-L-alanyl-D-glutamate--2,6-diaminopimelate ligase: E05_02000.
- UDP-N-acetylmuramoyl-L-alanyl-gamma-D-glutamyl-meso-2,6-diaminopimelate + D-Alanyl-D-alanine => UDP-N-acetylmuramoyl-L-alanyl-D-glutamyl-6-carboxy-L-lysyl-D-alanyl-D-alanine. ATP + UDP-N-acetylmuramoyl-L-alanyl-gamma-D-glutamyl-meso-2,6-diaminopimelate + D-Alanyl-D-alanine <=> ADP + Orthophosphate + UDP-N-acetylmuramoyl-L-alanyl-D-glutamyl-6-carboxy-L-lysyl-D-alanyl-D-alanine (R04617, EC 6.3.2.10). Catalysed by UDP-N-acetylmuramoyl-tripeptide--D-alanyl-D-alanine ligase: E05_02010.
- UDP-N-acetylmuramoyl-L-alanyl-D-glutamyl-6-carboxy-L-lysyl-D-alanyl-D-alanine + di-trans,poly-cis-Undecaprenyl phosphate => Undecaprenyl-diphospho-N-acetylmuramoyl-L-alanyl-D-glutamyl-meso-2,6-diaminopimeloyl-D-alanyl-D-alanine. UDP-N-acetylmuramoyl-L-alanyl-D-glutamyl-6-carboxy-L-lysyl-D-alanyl-D-alanine + di-trans,poly-cis-Undecaprenyl phosphate <=> UMP + Undecaprenyl-diphospho-N-acetylmuramoyl-L-alanyl-D-glutamyl-meso-2,6-diaminopimeloyl-D-alanyl-D-alanine (R05630, EC 2.7.8.13). Catalysed by phospho-N-acetylmuramoyl-pentapeptide-transferase: mraY.
- Undecaprenyl-diphospho-N-acetylmuramoyl-L-alanyl-D-glutamyl-meso-2,6-diaminopimeloyl-D-alanyl-D-alanine => Undecaprenyl-diphospho-N-acetylmuramoyl-(N-acetylglucosamine)-L-alanyl-D-glutamyl-meso-2,6-diaminopimeloyl-D-alanyl-D-alanine. Undecaprenyl-diphospho-N-acetylmuramoyl-L-alanyl-D-glutamyl-meso-2,6-diaminopimeloyl-D-alanyl-D-alanine + UDP-N-acetyl-alpha-D-glucosamine <=> Undecaprenyl-diphospho-N-acetylmuramoyl-(N-acetylglucosamine)-L-alanyl-D-glutamyl-meso-2,6-diaminopimeloyl-D-alanyl-D-alanine + UDP (R05032, EC 2.4.1.227). Catalysed by UDP-N-acetylglucosamine--N-acetylmuramyl-(pentapeptide) pyrophosphoryl-undecaprenol N-acetylglucosamine transferase: E05_02050.
- UDP-N-acetyl-3-(1-carboxyvinyl)-D-glucosamine => UDP-N-acetylmuramate. UDP-N-acetylmuramate + NADP+ <=> UDP-N-acetyl-3-(1-carboxyvinyl)-D-glucosamine + NADPH + H+ (R03192, EC 1.3.1.98). Catalysed by UDP-N-acetylmuramate dehydrogenase: E05_01070.
- D-Alanine <=> D-Alanyl-D-alanine. ATP + 2 D-Alanine <=> ADP + Orthophosphate + D-Alanyl-D-alanine (R01150, EC 6.3.2.4). Catalysed by D-alanine-D-alanine ligase: E05_02070.
- trans,trans-Farnesyl diphosphate => di-trans,poly-cis-Undecaprenyl diphosphate. trans,trans-Farnesyl diphosphate + 8 Isopentenyl diphosphate <=> di-trans,poly-cis-Undecaprenyl diphosphate + 8 Diphosphate (R06447, EC 2.5.1.31). Catalysed by undecaprenyl diphosphate synthase: E05_03040.
- di-trans,poly-cis-Undecaprenyl diphosphate => di-trans,poly-cis-Undecaprenyl phosphate. di-trans,poly-cis-Undecaprenyl diphosphate + H2O <=> di-trans,poly-cis-Undecaprenyl phosphate + Orthophosphate (R05627, EC 3.6.1.27). Catalysed by undecaprenyl-diphosphatase: bacA (E05_34500); undecaprenyl-diphosphatase: E05_09960.

## Other genes on the map
- ftsW (E05_02040): peptidoglycan glycosyltransferase [K03588; EC 2.4.99.28]
- E05_19690: peptidoglycan glycosyltransferase [K03814; EC 2.4.99.28]
- E05_02740: penicillin-binding protein 1B [K05365; EC 2.4.99.28, 3.4.16.4]
- E05_41390: penicillin-binding protein 1A [K05366; EC 2.4.99.28, 3.4.16.4]
- pbpC (E05_26740): penicillin-binding protein 1C [K05367; EC 2.4.99.28]
- mrdA (E05_07600): penicillin-binding protein 2 [K05515; EC 3.4.16.4]
- E05_50750: penicillin-binding protein 2 [K05515; EC 3.4.16.4]
- mrdB (E05_07590): peptidoglycan glycosyltransferase [K05837; EC 2.4.99.28]

The pathway described above: Peptidoglycan biosynthesis - Plautia stali symbiont
KEGG pathway psts00550
Class: Metabolism > Glycan biosynthesis and metabolism

Peptidoglycan is a macromolecule made of long aminosugar strands cross-linked by short peptides. It forms the cell wall in bacteria surrounding the cytoplasmic membrane. The glycan strands are typically comprised of repeating N-acetylglucosamine (GlcNAc) and N-acetylmuramic acid (MurNAc) disaccharides. Each MurNAc is linked to a peptide of three to five amino acid residues. Disaccharide subunits are first assembled on the cytoplasmic side of the bacterial membrane on a polyisoprenoid anchor (lipid I and II). Polymerization of disaccharide subunits by transglycosylases and cross-linking of glycan strands by transpeptidases occur on the other side of the membrane. Bacterial cell wall biosynthesis inhibitors form a major class of antibiotics.
